Coenzyme A biosynthesis in Janibacter cremeus

Class: Cofactor biosynthesis. Proteins placed by automatic annotation (unreviewed entries).

Sub-pathway: CoA from (R)-pantothenate
Step 1 of 5: pantothenate kinase (EC 2.7.1.33). Genes: coaA (BJY20_002332, A0A852VU65)
  (R)-pantothenate + ATP = (R)-4'-phosphopantothenate + ADP + H(+) [RHEA:16373]
Step 3 of 5: phosphopantothenoylcysteine decarboxylase (EC 4.1.1.36); phosphopantothenate--cysteine ligase (CTP) (EC 6.3.2.5). Genes: coaBC (BJY20_002953, A0A852W1Q8)
  N-[(R)-4-phosphopantothenoyl]-L-cysteine + H(+) = (R)-4'-phosphopantetheine + CO2 [RHEA:16793]
  (R)-4'-phosphopantothenate + L-cysteine + CTP = N-[(R)-4-phosphopantothenoyl]-L-cysteine + CMP + diphosphate + H(+) [RHEA:19397]
Step 4 of 5: pantetheine-phosphate adenylyltransferase (EC 2.7.7.3). Genes: coaD (BJY20_000608, A0A852VM77)
  (R)-4'-phosphopantetheine + ATP + H(+) = 3'-dephospho-CoA + diphosphate [RHEA:19801]
Step 5 of 5: dephospho-CoA kinase (EC 2.7.1.24). Genes: coaE (BJY20_003009, A0A852VRH6)
  3'-dephospho-CoA + ATP = ADP + CoA + H(+) [RHEA:18245]
